EMBL GEMs Lactobacillus wasatchensis WDC04: Glycolysis / Gluconeogenesis
Organism: Lactobacillus wasatchensis WDC04
17 reactions and 22 genes.
The model file names no subsystems; reactions are grouped by the subsystem or pathway that their identifiers have in BiGG, VMH, KEGG or MetaCyc, so a group may be only a fragment of its pathway.

- Ethanol + NADP+ ⇌ Acetaldehyde + H+ + NADPH in the cytosol. Alcohol dehydrogenase (ethanol, NADP) (EC 1.1.1.1, 1.1.1.184, 1.1.1.2), encoded by WP_044010923.1 or WP_044011356.1.
- D-Glycerate 2-phosphate ⇌ H2O + Phosphoenolpyruvate in the cytosol. Enolase (EC 4.2.1.11), encoded by WP_044010189.1.
- ADP + H+ + Phosphoenolpyruvate → ATP + Pyruvate in the cytosol. Pyruvate kinase (EC 2.7.1.40), encoded by WP_044010644.1.
- L-Lactate + NAD+ ⇌ H+ + NADH + Pyruvate in the cytosol. L-lactate dehydrogenase (EC 1.1.1.27), encoded by WP_044009978.1 or WP_044010185.1.
- CoA + NAD+ + Pyruvate → Acetyl-CoA + CO2 + NADH in the cytosol. Pyruvate dehydrogenase (EC 2.3.1.12), encoded by (WP_044011090.1 and WP_044011091.1 and WP_044011092.1) or (WP_044011089.1 and WP_044011090.1 and WP_044011091.1 and WP_044011092.1).
- Beta D glucose 6 phosphate ⇌ D-Fructose 6-phosphate in the cytosol. Glucose 6 phosphate isomerase (EC 5.3.1.9), no gene assigned.
- D-Glucose 6-phosphate ⇌ D-Fructose 6-phosphate in the cytosol. Glucose-6-phosphate isomerase (EC 5.3.1.9), encoded by WP_044011158.1.
- NAD+ + Dihydrolipolprotein → H+ + NADH + Lipoylprotein in the cytosol. Glycine-cleavage complex (EC 1.8.1.4), encoded by WP_044011092.1.
- D-Glycerate 2-phosphate ⇌ 3-Phospho-D-glycerate in the cytosol. Phosphoglycerate mutase (EC 5.4.2.12), encoded by WP_044009810.1 or WP_044010104.1 or WP_044011074.1 or WP_044011079.1.
- 3-Phospho-D-glycerate + ATP ⇌ 3-Phospho-D-glyceroyl phosphate + ADP in the cytosol. Phosphoglycerate kinase (EC 2.7.2.3), encoded by WP_044010187.1.
- Glyceraldehyde 3-phosphate + NAD+ + Phosphate ⇌ 3-Phospho-D-glyceroyl phosphate + H+ + NADH in the cytosol. Glyceraldehyde-3-phosphate dehydrogenase (EC 1.2.1.59), encoded by WP_044010186.1.
- Dihydroxyacetone phosphate ⇌ Glyceraldehyde 3-phosphate in the cytosol. Triose-phosphate isomerase (EC 5.3.1.1), encoded by WP_044010187.1 or WP_044010188.1.
- D-Glucose 6-phosphate + H2O → D-Glucose + Phosphate in the cytosol. Glucose-6-phosphate phosphatase (EC 3.1.3.9), encoded by WP_044010290.1.
- ATP + D-Glucose → ADP + D-Glucose 6-phosphate + H+ in the cytosol. Hexokinase (D-glucose:ATP) (EC 2.7.1.2), encoded by WP_044010046.1 or WP_044010267.1.
- Glycogen + Phosphate → D-Glucose 1-phosphate in the cytosol. Glycogen phosphorylase, no gene assigned.
- ATP + D-Glucose 1-phosphate + H+ → ADPglucose + Diphosphate in the cytosol. Glucose-1-phosphate adenylyltransferase (EC 2.7.7.27), encoded by WP_044011542.1.
- ADPglucose → ADP + Glycogen + H+ in the cytosol. Glycogen synthase (ADPGlc) (EC 2.4.1.21), no gene assigned.

Genes: WP_044010923.1, WP_044011356.1, WP_044010189.1, WP_044010290.1, WP_044010186.1, WP_044011092.1, WP_044011542.1, WP_044010046.1, WP_044010267.1, WP_044009978.1, WP_044010185.1, WP_044011090.1, WP_044011091.1, WP_044011089.1, WP_044011158.1, WP_044010187.1, WP_044009810.1, WP_044010104.1, WP_044011074.1, WP_044011079.1, WP_044010644.1, WP_044010188.1